L-serine biosynthesis in Nocardia gamkensis

Class: Amino-acid biosynthesis. Proteins placed by automatic annotation (unreviewed entries).

Sub-pathway: L-serine from 3-phospho-D-glycerate
Step 1 of 3: phosphoglycerate dehydrogenase (EC 1.1.1.95); 2-oxoglutarate reductase (EC 1.1.1.399). Genes: HGB38_08935 (A0A7X6L262)
  (2R)-3-phosphoglycerate + NAD(+) = 3-phosphooxypyruvate + NADH + H(+) [RHEA:12641]
  (R)-2-hydroxyglutarate + NAD(+) = 2-oxoglutarate + NADH + H(+) [RHEA:49612]
Step 2 of 3: phosphoserine transaminase (EC 2.6.1.52). Genes: serC (HGB38_05615, A0A7X6L137)
  O-phospho-L-serine + 2-oxoglutarate = 3-phosphooxypyruvate + L-glutamate [RHEA:14329]
  4-(phosphooxy)-L-threonine + 2-oxoglutarate = (R)-3-hydroxy-2-oxo-4-phosphooxybutanoate + L-glutamate [RHEA:16573]
Step 3 of 3: phosphoserine phosphatase (EC 3.1.3.3). Genes: serB (HGB38_16970, A0A7X6L571)
  O-phospho-L-serine + H2O = L-serine + phosphate [RHEA:21208]
  O-phospho-D-serine + H2O = D-serine + phosphate [RHEA:24873]
